Arginine and proline metabolism in Gordonia desulfuricans NBRC 100010
Subsystem of EMBL GEMs Gordonia desulfuricans NBRC 100010, a genome-scale metabolic model of Gordonia desulfuricans NBRC 100010. It holds 28 reactions and 31 genes.
The model file names no subsystems; reactions are grouped by the subsystem or pathway that their identifiers have in BiGG, VMH, KEGG or MetaCyc, so a group may be only a fragment of its pathway.

- N2-Acetyl-L-ornithine + H2O → Acetate + Ornithine in the cytosol. Acetylornithine deacetylase (EC 3.5.1.16), encoded by WP_020792303.1 or WP_083534531.1.
- Carbamoyl phosphate + Ornithine ⇌ L-Citrulline + H+ + Phosphate in the cytosol. Ornithine carbamoyltransferase (EC 2.1.3.3), encoded by WP_059036757.1.
- L-Aspartate + ATP + L-Citrulline → AMP + N(omega)-(L-Arginino)succinate + H+ + Diphosphate in the cytosol. Argininosuccinate synthase (EC 6.3.4.5), encoded by WP_053777853.1.
- N(omega)-(L-Arginino)succinate ⇌ L-Arginine + Fumarate in the cytosol. Argininosuccinate lyase (EC 4.3.2.1), encoded by WP_059036758.1.
- L-Arginine + Pyruvate ⇌ L-Alanine + 2-Oxoarginine in the cytosol. L Arginine pyruvate transaminase (EC 2.6.1.84), no gene assigned.
- H+ + 2-Oxoarginine → CO2 + 4-Guanidinobutanal in the cytosol. Oxoarginine decarboxylase (EC 4.1.1.75), encoded by WP_059039472.1.
- H2O + NAD+ + 4-Guanidinobutanal → 2 H+ + NADH + 4 Guanidinobutanoate in the cytosol. 4 Guanidinobutanoate (EC 1.2.1.54), encoded by WP_059039594.1.
- H2O + 4 Guanidinobutanoate → 4-Aminobutanoate + Urea in the cytosol. 4-Guanidinobutanoate amidinohydrolase (EC 3.5.3.7), no gene assigned.
- 4-Aminobutanoate + 2-Oxoglutarate → L-Glutamate + Succinic semialdehyde in the cytosol. 4-aminobutyrate transaminase (EC 2.6.1.19), encoded by WP_053776796.1 or WP_059035573.1 or WP_059035861.1 or WP_059039383.1.
- Acetyl-CoA + L-Glutamate → N-Acetyl-L-glutamate + CoA + H+ in the cytosol. N-acetylglutamate synthase (EC 2.3.1.1), encoded by WP_020792223.1 or WP_053777877.1.
- N-Acetyl-L-glutamate + ATP → N-Acetyl-L-glutamyl 5-phosphate + ADP in the cytosol. Acetylglutamate kinase (EC 2.7.2.8), encoded by WP_059036755.1.
- N-Acetyl-L-glutamate 5-semialdehyde + NADP+ + Phosphate ⇌ N-Acetyl-L-glutamyl 5-phosphate + H+ + NADPH in the cytosol. N-acetyl-g-glutamyl-phosphate reductase (EC 1.2.1.38), encoded by WP_059036754.1.
- N2-Acetyl-L-ornithine + 2-Oxoglutarate ⇌ N-Acetyl-L-glutamate 5-semialdehyde + L-Glutamate in the cytosol. Acetylornithine transaminase (EC 2.6.1.11), encoded by WP_059036756.1 or WP_059039383.1.
- N-Acetyl-L-glutamate 5-semialdehyde + H2O → Acetate + L-Glutamate 5-semialdehyde in the cytosol. N-acetylornithine deacetylase, encoded by WP_020792303.1.
- L-Glutamate 5-semialdehyde → 1-Pyrroline-5-carboxylate + H+ + H2O in the cytosol. L-glutamate 5-semialdehyde dehydratase (spontaneous), spontaneous (no gene).
- 1-Pyrroline-5-carboxylate + 2 H2O + NAD+ → L-Glutamate + H+ + NADH in the cytosol. 1-pyrroline-5-carboxylate dehydrogenase (EC 1.5.1.12), encoded by WP_059039509.1.
- ATP + L-Glutamate → ADP + L-Glutamate 5-phosphate in the cytosol. Glutamate 5-kinase (EC 2.7.2.11), encoded by WP_053778761.1.
- L-Glutamate 5-phosphate + H+ + NADPH → L-Glutamate 5-semialdehyde + NADP+ + Phosphate in the cytosol. Glutamate-5-semialdehyde dehydrogenase (EC 1.2.1.41), encoded by WP_059034992.1.
- L-Glutamate 5-phosphate + H+ + NADH → L-Glutamate 5-semialdehyde + NAD+ + Phosphate in the cytosol. Glutamate 5 semialdehyde dehydrogenase (EC 1.2.1.41), encoded by WP_059034992.1.
- 1-Pyrroline-5-carboxylate + 2 H+ + NADPH → NADP+ + L-Proline in the cytosol. Pyrroline-5-carboxylate reductase (EC 1.5.1.2), encoded by WP_020789781.1.
- FAD + L-Proline → 1-Pyrroline-5-carboxylate + FADH2 + H+ in the cytosol. Proline dehydrogenase (EC 1.5.99.8), encoded by WP_059039508.1.
- 1-Pyrroline-5-carboxylate + 2 H+ + NADH → NAD+ + L-Proline in the cytosol. Pyrroline-5-carboxylate reductase(nadh) (EC 1.5.99.8), encoded by WP_020789781.1.
- H2O + NAD+ + Succinic semialdehyde → 2 H+ + NADH + Succinate in the cytosol. Succinate-semialdehyde dehydrogenase (NAD) (EC 1.2.1.24), encoded by WP_053778147.1 or WP_059035183.1 or WP_059038522.1 or (WP_020792515.1 and WP_059038522.1).
- H2O + NADP+ + Succinic semialdehyde → 2 H+ + NADPH + Succinate in the cytosol. Succinate-semialdehyde dehydrogenase (NADP) (EC 1.2.1.79), encoded by WP_020792515.1 or WP_053778147.1 or WP_059035183.1 or WP_059036266.1 or WP_059038522.1 or (WP_020792515.1 and WP_059038522.1).
- 2-Oxoglutarate + Ornithine → L-Glutamate + L-Glutamate 5-semialdehyde in the cytosol. Ornithine transaminase (EC 2.6.1.13), encoded by WP_059039383.1 or WP_083533893.1.
- 2 ATP + L-Glutamine + H2O + Bicarbonate → 2 ADP + Carbamoyl phosphate + L-Glutamate + 2 H+ + Phosphate in the cytosol. Carbamoyl-phosphate synthase (glutamine-hydrolysing) (EC 6.3.5.5), encoded by WP_059037890.1 or WP_059037892.1.
- 2-Oxoglutarate + Putrescine → 4-Aminobutanal + L-Glutamate in the cytosol. Putrescine Transaminase (EC 2.6.1.82), encoded by WP_059039383.1.
- 4-Aminobutanal + H2O + NAD+ → 4-Aminobutanoate + 2 H+ + NADH in the cytosol. Aminobutyraldehyde dehydrogenase (EC 1.2.1.3), encoded by WP_059038543.1 or WP_083534585.1.

Genes: WP_053776796.1, WP_059035573.1, WP_059035861.1, WP_059039383.1, WP_059038543.1, WP_083534585.1, WP_059036755.1, WP_020792223.1, WP_053777877.1, WP_020792303.1, WP_083534531.1, WP_059036756.1, WP_059036754.1, WP_059036758.1, WP_053777853.1, WP_059037890.1, WP_059037892.1, WP_059034992.1, WP_059039594.1, WP_053778761.1, WP_059039472.1, WP_059036757.1, WP_083533893.1, WP_059039509.1, WP_020789781.1, WP_059039508.1, WP_053778147.1, WP_059035183.1, WP_059038522.1, WP_020792515.1, WP_059036266.1